A KEGG organism pathway
Organism: Exiguobacterium sp. U13-1 (Prokaryotes > Bacteria > Bacilli > Exiguobacterium)
Derived from the reference map by orthology, which does not show that the pathway is active here.

Genes
- ESP131_07815: DNA mismatch repair protein MutS [K03555]
- ESP131_14180: endonuclease MutS2 [K07456]
- ESP131_07820: DNA mismatch repair protein MutL [K03572]
- ESP131_04885: ATP-dependent DNA helicase PcrA [K03657; EC 5.6.2.4]
- ESP131_06170: DNA helicase UvrD [K03657; EC 5.6.2.4]
- ESP131_07140: exodeoxyribonuclease VII large subunit [K03601; EC 3.1.11.6]
- ESP131_07145: exodeoxyribonuclease VII small subunit [K03602; EC 3.1.11.6]
- ESP131_13780: single-stranded-DNA-specific exonuclease RecJ [K07462; EC 3.1.-.-]
- ESP131_02125: single-stranded DNA-binding protein [K03111]
- ESP131_14385: DNA polymerase III subunit alpha [K02337; EC 2.7.7.7]
- polC (ESP131_12540): PolC-type DNA polymerase III [K03763; EC 2.7.7.7]
- ESP131_02200: DNA polymerase III subunit beta [K02338; EC 2.7.7.7]
- ESP131_02315: DNA polymerase III subunit gamma/tau [K02343; EC 2.7.7.7]
- ESP131_06495: DNA polymerase III subunit delta [K02340; EC 2.7.7.7]
- ESP131_02440: DNA polymerase III subunit delta' [K02341; EC 2.7.7.7]
- ESP131_01195: DNA polymerase III [K02342; EC 2.7.7.7]
- ligA (ESP131_04890): DNA ligase (NAD(+)) LigA [K01972; EC 6.5.1.2]

The pathway described above: Mismatch repair - Exiguobacterium sp. U13-1
KEGG pathway exu03430
Class: Genetic Information Processing > Replication and repair
